Tetrahydrofolate interconversion in Lacticaseibacillus camelliae DSM 22697 = JCM 13995

Class: One-carbon metabolism. Proteins placed by automatic annotation (unreviewed entries).

Member: glycine hydroxymethyltransferase (EC 2.1.2.1). Genes: glyA (FC75_GL001020, A0A0R2F9W8)
  (6R)-5,10-methylene-5,6,7,8-tetrahydrofolate + glycine + H2O = (6S)-5,6,7,8-tetrahydrofolate + L-serine [RHEA:15481]
Member: methylenetetrahydrofolate reductase (NADH) (EC 1.5.1.54); methylenetetrahydrofolate reductase [NAD(P)H] (EC 1.5.1.20). Genes: FC75_GL001917 (A0A0R2F3E7)
  (6S)-5-methyl-5,6,7,8-tetrahydrofolate + NAD(+) = (6R)-5,10-methylene-5,6,7,8-tetrahydrofolate + NADH + H(+) [RHEA:19821]
Member: formate--tetrahydrofolate ligase (EC 6.3.4.3). Genes: fhs (FC75_GL000380, A0A0R2FKY1)
  (6S)-5,6,7,8-tetrahydrofolate + formate + ATP = (6R)-10-formyltetrahydrofolate + ADP + phosphate [RHEA:20221]
Member: methenyltetrahydrofolate cyclohydrolase (EC 3.5.4.9); methylenetetrahydrofolate dehydrogenase (NADP(+)) (EC 1.5.1.5). Genes: folD (FC75_GL001160, A0A0R2FKP1)
  (6R)-5,10-methenyltetrahydrofolate + H2O = (6R)-10-formyltetrahydrofolate + H(+) [RHEA:23700]
  (6R)-5,10-methylene-5,6,7,8-tetrahydrofolate + NADP(+) = (6R)-5,10-methenyltetrahydrofolate + NADPH [RHEA:22812]
